A KEGG organism pathway
Organism: Marinomonas posidonica (Prokaryotes > Bacteria > other Gammaproteobacteria > Marinomonas)
Derived from the reference map by orthology, which does not show that the pathway is active here.
Only part of this genome's gene assignments is listed here.

[Reactions]
- Selenate => Adenylyl selenate. ATP + Selenate <=> Diphosphate + Adenylyl selenate (R04929, EC 2.7.7.4). Catalysed by sulfate adenylyltransferase subunit 1: Mar181_1773.

Name of this pathway: Selenocompound metabolism - Marinomonas posidonica
KEGG pathway mpc00450
Class: Metabolism > Metabolism of other amino acids
